A KEGG organism pathway
Organism: Arthrobacter zhangbolii (Prokaryotes > Bacteria > Actinomycetota > Arthrobacter)
Genes are placed on KEGG's reference pathway by orthology. The organism may not use every step.
Only part of this genome's gene assignments is listed here.

## Genes
rnc (MUK71_10465): ribonuclease III [K03685; EC 3.1.26.3]
orn (MUK71_10150): oligoribonuclease [K13288; EC 3.1.-.-]

This pathway is Ribosome biogenesis in eukaryotes - Arthrobacter zhangbolii.
KEGG pathway azh03008
Class: Genetic Information Processing > Translation

Ribosomes are the cellular factories responsible for making proteins. In eukaryotes, ribosome biogenesis involves the production and correct assembly of four rRNAs and about 80 ribosomal proteins. It requires hundreds of factors not present in the mature particle. In the absence of these proteins, ribosome biogenesis is stalled and cell growth is terminated even under optimal growth conditions. The primary pre-rRNA transcript is assembled into the 90S pre-ribosome, which contains both 40S and 60S assembly factors. Within this complex, the pre-rRNA is cleaved. pre-60S ribosomes are subjected to several sequential processing steps in the nucleoplasm involving numerous assembly intermediates before it is exported to the cytoplasm and matured into the 60S ribosomal subunit. The pre-40S ribosome is matured to the small ribosomal subunit in the cytoplasm by cleavage.
